Lipoprotein biosynthesis (diacylglyceryl transfer) in Microterricola viridarii

Class: Protein modification. Proteins placed by automatic annotation (unreviewed entries).

Member: phosphatidylglycerol--prolipoprotein diacylglyceryl transferase (EC 2.5.1.145). Genes: lgt (AWU67_05365, A0A0X8E120), lgt (SAMN04489834_1926, A0A1H1U6I6)
  L-cysteinyl-[prolipoprotein] + a 1,2-diacyl-sn-glycero-3-phospho-(1'-sn-glycerol) = an S-1,2-diacyl-sn-glyceryl-L-cysteinyl-[prolipoprotein] + sn-glycerol 1-phosphate + H(+) [RHEA:56712]
